Organism: Pseudothauera nasutitermitis. Proteins placed by automatic annotation (unreviewed entries).

Sub-pathway: thiamine phosphate from 4-amino-2-methyl-5-diphosphomethylpyrimidine and 4-methyl-5-(2-phosphoethyl)-thiazole
Step 1 of 1: thiamine phosphate synthase (EC 2.5.1.3). Genes: thiE (E6C76_14755, A0A4S4AV80)
  4-methyl-5-(2-phosphooxyethyl)-thiazole + 4-amino-2-methyl-5-(diphosphooxymethyl)pyrimidine + H(+) = thiamine phosphate + diphosphate [RHEA:22328]
  2-(2-carboxy-4-methylthiazol-5-yl)ethyl phosphate + 4-amino-2-methyl-5-(diphosphooxymethyl)pyrimidine + 2 H(+) = thiamine phosphate + CO2 + diphosphate [RHEA:47848]
  2-[(2R,5Z)-2-carboxy-4-methylthiazol-5(2H)-ylidene]ethyl phosphate + 4-amino-2-methyl-5-(diphosphooxymethyl)pyrimidine + 2 H(+) = thiamine phosphate + CO2 + diphosphate [RHEA:47844]

Sub-pathway: thiamine diphosphate from thiamine phosphate
Step 1 of 1: thiamine-phosphate kinase (EC 2.7.4.16). Genes: thiL (E6C76_11120, A0A4S4AY76)
  thiamine phosphate + ATP = thiamine diphosphate + ADP [RHEA:15913]

Not placed at a step:
Member: phosphomethylpyrimidine synthase (EC 4.1.99.17). Genes: thiC (E6C76_20020, A0A4S4AQI3)
  5-amino-1-(5-phospho-beta-D-ribosyl)imidazole + S-adenosyl-L-methionine = 4-amino-2-methyl-5-(phosphooxymethyl)pyrimidine + CO + 5'-deoxyadenosine + formate + L-methionine + 3 H(+) [RHEA:24840]
Member: thiazole synthase (EC 2.8.1.10). Genes: thiG (E6C76_12830, A0A4S4AY74)
  [ThiS sulfur-carrier protein]-C-terminal-Gly-aminoethanethioate + 2-iminoacetate + 1-deoxy-D-xylulose 5-phosphate = [ThiS sulfur-carrier protein]-C-terminal Gly-Gly + 2-[(2R,5Z)-2-carboxy-4-methylthiazol-5(2H)-ylidene]ethyl phosphate + 2 H2O + H(+) [RHEA:26297]
Other members. Genes: E6C76_14760 (A0A4S4AVU4), thiD (E6C76_20015, A0A4V3WB69)

Pathway: thiamine diphosphate biosynthesis (cofactor biosynthesis) in Pseudothauera nasutitermitis.
